A KEGG organism pathway
Organism: Candidatus Vallotiella hemipterorum (Prokaryotes > Bacteria > Betaproteobacteria > Vallotiella)
Projected from a reference pathway through KEGG orthologs, so not all of it need apply to this organism.

## Reaction sequence 1
Step 1: Pyruvate => (S)-2-Acetolactate. (S)-2-Acetolactate + CO2 <=> 2 Pyruvate (R00226, EC 2.2.1.6). Catalysed by acetolactate synthase I/II/III large subunit: ilvI (MYVALT_F_01680); acetolactate synthase I/III small subunit: ilvH (MYVALT_F_01690).
Step 2: (S)-2-Acetolactate <=> 3-Hydroxy-3-methyl-2-oxobutanoic acid (R05071, EC 1.1.1.86). Catalysed by ketol-acid reductoisomerase: ilvC (MYVALT_F_01700).
Step 3: 3-Hydroxy-3-methyl-2-oxobutanoic acid <=> (R)-2,3-Dihydroxy-3-methylbutanoate. (R)-2,3-Dihydroxy-3-methylbutanoate + NADP+ <=> 3-Hydroxy-3-methyl-2-oxobutanoic acid + NADPH + H+ (R04440, EC 1.1.1.86). Catalysed by ketol-acid reductoisomerase: ilvC.
- Alternative to steps 2-3: (S)-2-Acetolactate => (R)-2,3-Dihydroxy-3-methylbutanoate. (R)-2,3-Dihydroxy-3-methylbutanoate + NADP+ <=> (S)-2-Acetolactate + NADPH + H+ (R04439, EC 1.1.1.86). Catalysed by ketol-acid reductoisomerase: ilvC.
Step 4: (R)-2,3-Dihydroxy-3-methylbutanoate => 3-Methyl-2-oxobutanoic acid. (R)-2,3-Dihydroxy-3-methylbutanoate <=> 3-Methyl-2-oxobutanoic acid + H2O (R04441, EC 4.2.1.9). Catalysed by dihydroxy-acid dehydratase: ilvD (MYVALT_F_01310).
Step 5: 3-Methyl-2-oxobutanoic acid => L-Valine. L-Valine + 2-Oxoglutarate <=> 3-Methyl-2-oxobutanoic acid + L-Glutamate (R01214, EC 2.6.1.42). Catalysed by branched-chain amino acid aminotransferase: ilvE (MYVALT_G_01750).
Step 6: New starting compound: 2-Oxobutanoate => (S)-2-Aceto-2-hydroxybutanoate. Pyruvate + 2-Oxobutanoate <=> (S)-2-Aceto-2-hydroxybutanoate + CO2 (R08648, EC 2.2.1.6). Catalysed by acetolactate synthase I/II/III large subunit: ilvI; acetolactate synthase I/III small subunit: ilvH.
Step 7: (S)-2-Aceto-2-hydroxybutanoate <=> (R)-3-Hydroxy-3-methyl-2-oxopentanoate (R05069, EC 1.1.1.86). Catalysed by ketol-acid reductoisomerase: ilvC.
Step 8: (R)-3-Hydroxy-3-methyl-2-oxopentanoate <=> (R)-2,3-Dihydroxy-3-methylpentanoate. (R)-2,3-Dihydroxy-3-methylpentanoate + NADP+ <=> (R)-3-Hydroxy-3-methyl-2-oxopentanoate + NADPH + H+ (R05068, EC 1.1.1.86). Catalysed by ketol-acid reductoisomerase: ilvC.
Step 9: (R)-2,3-Dihydroxy-3-methylpentanoate => (S)-3-Methyl-2-oxopentanoic acid. (R)-2,3-Dihydroxy-3-methylpentanoate <=> (S)-3-Methyl-2-oxopentanoic acid + H2O (R05070, EC 4.2.1.9). Catalysed by dihydroxy-acid dehydratase: ilvD.
Step 10: (S)-3-Methyl-2-oxopentanoic acid => L-Isoleucine. L-Isoleucine + 2-Oxoglutarate <=> (S)-3-Methyl-2-oxopentanoic acid + L-Glutamate (R02199, EC 2.6.1.42). Catalysed by branched-chain amino acid aminotransferase: ilvE.

## Reaction sequence 2
Step 1: 3-Methyl-2-oxobutanoic acid + Acetyl-CoA => alpha-Isopropylmalate. alpha-Isopropylmalate + CoA <=> Acetyl-CoA + 3-Methyl-2-oxobutanoic acid + H2O (R01213, EC 2.3.3.13). Catalysed by 2-isopropylmalate synthase: leuA (MYVALT_F_01730).
Step 2: alpha-Isopropylmalate <=> (2R,3S)-3-Isopropylmalate. alpha-Isopropylmalate <=> 2-Isopropylmaleate + H2O (R03968, EC 4.2.1.33). Catalysed by 3-isopropylmalate/(R)-2-methylmalate dehydratase large subunit: leuC (MYVALT_F_02060); 3-isopropylmalate/(R)-2-methylmalate dehydratase small subunit: leuD (MYVALT_F_02070). Then: (2R,3S)-3-Isopropylmalate <=> 2-Isopropylmaleate + H2O (R04001, EC 4.2.1.33). Catalysed by 3-isopropylmalate/(R)-2-methylmalate dehydratase large subunit: leuC; 3-isopropylmalate/(R)-2-methylmalate dehydratase small subunit: leuD.
Step 3: (2R,3S)-3-Isopropylmalate => 4-Methyl-2-oxopentanoate. (2R,3S)-3-Isopropylmalate + NAD+ <=> (2S)-2-Isopropyl-3-oxosuccinate + NADH + H+ (R04426, EC 1.1.1.85). Catalysed by 3-isopropylmalate dehydrogenase: leuB (MYVALT_F_02080). Then: 4-Methyl-2-oxopentanoate + CO2 <=> (2S)-2-Isopropyl-3-oxosuccinate (R01652). Non-enzymatic.

## Reaction sequence 3 (genes listed for only part of it)
Step 1: Pyruvate => (R)-2-Methylmalate. Reaction R07399. No gene is listed for this step.
Step 2: (R)-2-Methylmalate => 2-Methylmaleate. (R)-2-Methylmalate <=> 2-Methylmaleate + H2O (R03896, EC 4.2.1.35). Catalysed by 3-isopropylmalate/(R)-2-methylmalate dehydratase large subunit: leuC; 3-isopropylmalate/(R)-2-methylmalate dehydratase small subunit: leuD.
Step 3: 2-Methylmaleate => D-erythro-3-Methylmalate. 2-Methylmaleate + H2O <=> D-erythro-3-Methylmalate (R03898, EC 4.2.1.35). Catalysed by 3-isopropylmalate/(R)-2-methylmalate dehydratase large subunit: leuC; 3-isopropylmalate/(R)-2-methylmalate dehydratase small subunit: leuD.
Step 4: D-erythro-3-Methylmalate => 2-Oxobutanoate. 2-Oxobutanoate + CO2 + NADH + H+ <=> D-erythro-3-Methylmalate + NAD+ (R00994, EC 1.1.1.85). Catalysed by 3-isopropylmalate dehydrogenase: leuB.

## Further reactions
- L-Leucine <=> 4-Methyl-2-oxopentanoate. L-Leucine + 2-Oxoglutarate <=> 4-Methyl-2-oxopentanoate + L-Glutamate (R01090, EC 2.6.1.42). Catalysed by branched-chain amino acid aminotransferase: ilvE.

## Compounds on the reference map, across all species
Pyruvate; Acetyl-CoA; 2-Oxobutanoate; L-Leucine; 3-Methyl-2-oxobutanoic acid; L-Valine; L-Threonine; 4-Methyl-2-oxopentanoate; L-Isoleucine; (S)-3-Methyl-2-oxopentanoic acid; 2-Methylmaleate; alpha-Isopropylmalate; (R)-2-Methylmalate; 2-Isopropylmaleate; 3-Hydroxy-3-methyl-2-oxobutanoic acid; (2S)-2-Isopropyl-3-oxosuccinate; (R)-2,3-Dihydroxy-3-methylbutanoate; (2R,3S)-3-Isopropylmalate; (S)-2-Aceto-2-hydroxybutanoate; (R)-2,3-Dihydroxy-3-methylpentanoate; (S)-2-Acetolactate; D-erythro-3-Methylmalate; (R)-3-Hydroxy-3-methyl-2-oxopentanoate

The pathway described above: Valine, leucine and isoleucine biosynthesis - Candidatus Vallotiella hemipterorum
KEGG pathway vtr00290
Class: Metabolism > Amino acid metabolism

## Modules complete in this genome
- Valine/isoleucine biosynthesis, pyruvate => valine / 2-oxobutanoate => isoleucine (M00019)
- Leucine biosynthesis, 2-oxoisovalerate => 2-oxoisocaproate (M00432)

## Related pathways
- Glycine, serine and threonine metabolism; Valine, leucine and isoleucine degradation; Pyruvate metabolism
